XMP biosynthesis via salvage pathway in Billgrantia endophytica

Class: Purine metabolism. Proteins placed by automatic annotation (unreviewed entries).

Sub-pathway: XMP from xanthine
Step 1 of 1: xanthine phosphoribosyltransferase (EC 2.4.2.22); hypoxanthine phosphoribosyltransferase (EC 2.4.2.8). Genes: gpt (C1H69_20780, A0A2N7TWX2)
  XMP + diphosphate = xanthine + 5-phospho-alpha-D-ribose 1-diphosphate [RHEA:10800]
  GMP + diphosphate = guanine + 5-phospho-alpha-D-ribose 1-diphosphate [RHEA:25424]
  IMP + diphosphate = hypoxanthine + 5-phospho-alpha-D-ribose 1-diphosphate [RHEA:17973]
